Organism: Streptomyces venezuelae ATCC 10712. Proteins placed by automatic annotation (unreviewed entries).

Member: molybdopterin molybdotransferase (EC 2.10.1.1). Genes: SVEN_3026 (F2R7M7), SVEN_3601 (F2RCZ1)
  adenylyl-molybdopterin + molybdate = Mo-molybdopterin + AMP + H(+) [RHEA:35047]
Member: GTP 3',8-cyclase (EC 4.1.99.22). Genes: moaA (SVEN_1459, F2RFG6)
  GTP + AH2 + S-adenosyl-L-methionine = (8S)-3',8-cyclo-7,8-dihydroguanosine 5'-triphosphate + 5'-deoxyadenosine + L-methionine + A + H(+) [RHEA:49576]
Member: cyclic pyranopterin monophosphate synthase (EC 4.6.1.17). Genes: moaC (SVEN_3025, F2R7M6)
  (8S)-3',8-cyclo-7,8-dihydroguanosine 5'-triphosphate = cyclic pyranopterin phosphate + diphosphate [RHEA:49580]
Other members. Genes: SVEN_3024 (F2R7M5)

Pathway: molybdopterin biosynthesis (cofactor biosynthesis) in Streptomyces venezuelae ATCC 10712.
